Organism: Oncorhynchus mykiss. Proteins placed by automatic annotation (unreviewed entries).

Member: purine-nucleoside phosphorylase (EC 2.4.2.1). Genes: ENSOMYG00000002843.2 (A0A8C7LY65), pnp4b (A0A8C7NJ95), pnp4a (A0A8C7P838), ENSOMYG00000036461.2 (A0A8C7TDQ3)
  guanosine + phosphate = alpha-D-ribose 1-phosphate + guanine [RHEA:13233]
  inosine + phosphate = alpha-D-ribose 1-phosphate + hypoxanthine [RHEA:27646]
  2'-deoxyguanosine + phosphate = 2-deoxy-alpha-D-ribose 1-phosphate + guanine [RHEA:27738]
  2'-deoxyinosine + phosphate = 2-deoxy-alpha-D-ribose 1-phosphate + hypoxanthine [RHEA:27750]
Member: purine-nucleoside phosphorylase (EC 2.4.2.1). Genes: pnp6 (A0A060W069), pnp4b (A0A8C7NJA5), LOC110500424 (A0A8C7QPK5), LOC110530769 (A0A8C7S8N6)
  guanosine + phosphate = alpha-D-ribose 1-phosphate + guanine [RHEA:13233]
  inosine + phosphate = alpha-D-ribose 1-phosphate + hypoxanthine [RHEA:27646]
  2'-deoxyinosine + phosphate = 2-deoxy-alpha-D-ribose 1-phosphate + hypoxanthine [RHEA:27750]
  2'-deoxyguanosine + phosphate = 2-deoxy-alpha-D-ribose 1-phosphate + guanine [RHEA:27738]
Member: purine-nucleoside phosphorylase (EC 2.4.2.1). Genes: pnp4b (A0A060X3S1), ENSOMYG00000005928.2 (A0A8C7NSF1), LOC110531584 (A0A8C7Q5F6), pnp4a (A0A8K9XIG0)
  inosine + phosphate = alpha-D-ribose 1-phosphate + hypoxanthine [RHEA:27646]
  guanosine + phosphate = alpha-D-ribose 1-phosphate + guanine [RHEA:13233]
  2'-deoxyguanosine + phosphate = 2-deoxy-alpha-D-ribose 1-phosphate + guanine [RHEA:27738]
  2'-deoxyinosine + phosphate = 2-deoxy-alpha-D-ribose 1-phosphate + hypoxanthine [RHEA:27750]
Member: purine-nucleoside phosphorylase (EC 2.4.2.1). Genes: pnp4b (A0A8C7NJB5), LOC110531584 (A0A8C7Q3G9), ENSOMYG00000005928.2 (A0A8C7RQR9), pnp6 (A0A8K9UQY5)
  inosine + phosphate = alpha-D-ribose 1-phosphate + hypoxanthine [RHEA:27646]
  guanosine + phosphate = alpha-D-ribose 1-phosphate + guanine [RHEA:13233]
  2'-deoxyinosine + phosphate = 2-deoxy-alpha-D-ribose 1-phosphate + hypoxanthine [RHEA:27750]
  2'-deoxyguanosine + phosphate = 2-deoxy-alpha-D-ribose 1-phosphate + guanine [RHEA:27738]

Pathway: purine nucleoside salvage (purine metabolism) in Oncorhynchus mykiss.
